# Mismatch repair - Kordiimonas sp. SCSIO 12610
KEGG pathway koz03430
Organism: Kordiimonas sp. SCSIO 12610 (Prokaryotes > Bacteria > Alphaproteobacteria > Kordiimonas)
Genes are placed on KEGG's reference pathway by orthology. The organism may not use every step.
Only part of this genome's gene assignments is listed here.
Class: Genetic Information Processing > Replication and repair

[Genes]
- ligA (KFF44_11570): DNA ligase (NAD+) [K01972; EC 6.5.1.2]
- dnaE (KFF44_09420): DNA polymerase III subunit alpha [K02337; EC 2.7.7.7]
- KFF44_08455: DNA polymerase III subunit chi [K02339; EC 2.7.7.7]
- dnaQ (KFF44_00830): DNA polymerase III subunit epsilon [K02342; EC 2.7.7.7]
- ssb (KFF44_08160): single-strand DNA-binding protein [K03111]
- mutS (KFF44_01100): DNA mismatch repair protein MutS [K03555]
- mutL (KFF44_13720): DNA mismatch repair protein MutL [K03572]
- recJ (KFF44_10315): single-stranded-DNA-specific exonuclease [K07462; EC 3.1.-.-]
